Histidine biosynthesis in Celeribacter indicus P73

Genome GCF_000819565.1 (Alphaproteobacteria); 9 of 11 orthologous groups present.

- PrsA, Phosphoribosylpyrophosphate synthetase (COG0462; EC 2.7.6.1): P73_RS18380 (WP_043870707.1, 338 aa), P73_RS23370 (WP_009573625.1, 296 aa)
  D-ribose 5-phosphate + ATP = 5-phospho-alpha-D-ribose 1-diphosphate + AMP + H(+)
- HisG, ATP phosphoribosyltransferase (COG0040; EC 2.4.2.17): P73_RS19160 (WP_043870822.1, 232 aa)
  1-(5-phospho-beta-D-ribosyl)-ATP + diphosphate = 5-phospho-alpha-D-ribose 1-diphosphate + ATP
- HisI2, Phosphoribosyl-ATP pyrophosphohydrolase (COG0140; EC 3.6.1.31): P73_RS16295 (WP_043870389.1, 104 aa)
  1-(5-phospho-beta-D-ribosyl)-ATP + H2O = 1-(5-phospho-beta-D-ribosyl)-5'-AMP + diphosphate + H(+)
- HisI1, Phosphoribosyl-AMP cyclohydrolase (COG0139; EC 3.5.4.19): P73_RS13120 (WP_043869914.1, 119 aa)
  1-(5-phospho-beta-D-ribosyl)-5'-AMP + H2O = 1-(5-phospho-beta-D-ribosyl)-5-[(5-phospho-beta-D-ribosylamino)methylideneamino]imidazole-4-carboxamide
- HisA, Phosphoribosylformimino-5-aminoimidazole carboxamide ribonucleotide (ProFAR) isomerase (COG0106; EC 5.3.1.16): P73_RS16285 (WP_043870387.1, 240 aa)
  1-(5-phospho-beta-D-ribosyl)-5-[(5-phospho-beta-D-ribosylamino)methylideneamino]imidazole-4-carboxamide = 5-[(5-phospho-1-deoxy-D-ribulos-1-ylimino)methylamino]-1-(5-phospho-beta-D-ribosyl)imidazole-4-carboxamide
- HisF, Imidazole glycerol-phosphate, synthase subunit (COG0107; EC 4.3.2.10): P73_RS16290 (WP_043870388.1, 265 aa)
  5-[(5-phospho-1-deoxy-D-ribulos-1-ylimino)methylamino]-1-(5-phospho-beta-D-ribosyl)imidazole-4-carboxamide + L-glutamine = D-erythro-1-(imidazol-4-yl)glycerol 3-phosphate + 5-amino-1-(5-phospho-beta-D-ribosyl)imidazole-4-carboxamide + L-glutamate + H(+)
- HisH, Imidazole glycerol-phosphate synthase, glutamine amidotransferase subunit (COG0118; EC 4.3.2.10): P73_RS16270 (WP_043870385.1, 212 aa)
  5-[(5-phospho-1-deoxy-D-ribulos-1-ylimino)methylamino]-1-(5-phospho-beta-D-ribosyl)imidazole-4-carboxamide + L-glutamine = D-erythro-1-(imidazol-4-yl)glycerol 3-phosphate + 5-amino-1-(5-phospho-beta-D-ribosyl)imidazole-4-carboxamide + L-glutamate + H(+)
- HisB2, Imidazole glycerol-phosphate dehydratase (COG0131; EC 4.2.1.19): P73_RS16265 (WP_043870384.1, 195 aa)
  D-erythro-1-(imidazol-4-yl)glycerol 3-phosphate = 3-(imidazol-4-yl)-2-oxopropyl phosphate + H2O
- HisD, Histidinol dehydrogenase (COG0141; EC 1.1.1.23): P73_RS07195 (WP_043871470.1, 434 aa)
  L-histidinol + 2 NAD(+) + H2O = L-histidine + 2 NADH + 3 H(+)
Not found in this genome: HisB1/GmhB (COG0241), HIS2 (COG1387)
